# Nucleotide excision repair - Prosthecochloris aestuarii
KEGG pathway paa03420
Organism: Prosthecochloris aestuarii (Prokaryotes > Bacteria > Chlorobiota > Prosthecochloris)
Projected from a reference pathway through KEGG orthologs, so not all of it need apply to this organism.
Class: Genetic Information Processing > Replication and repair

[Genes]
  Paes_0766: transcription-repair coupling factor [K03723; EC 5.6.2.4]
  Paes_0474: excinuclease ABC, A subunit [K03701]
  Paes_0677: excinuclease ABC, A subunit [K03701]
  Paes_1827: excinuclease ABC, B subunit [K03702]
  Paes_1652: excinuclease ABC, C subunit [K03703]
  Paes_1682: UvrD/REP helicase [K03657; EC 5.6.2.4]
  Paes_2313: UvrD/REP helicase [K03657; EC 5.6.2.4]
  Paes_0494: DNA polymerase I [K02335; EC 2.7.7.7]
  Paes_0427: DNA ligase, NAD-dependent [K01972; EC 6.5.1.2]
